Urea degradation in Paraglaciecola hydrolytica

Class: Nitrogen metabolism. Proteins placed by automatic annotation (unreviewed entries).

Sub-pathway: CO(2) and NH(3) from urea (urease route)
Step 1 of 1: urease (EC 3.5.1.5). Genes: ureB (AX660_09465, A0A136A4N7), ureC (AX660_09460, A0A136A4Q8), ureA (AX660_09470, A0A136A4S5)
  urea + 2 H2O + H(+) = hydrogencarbonate + 2 NH4(+) [RHEA:20557]
